Biotin biosynthesis in Gracilibacillus thailandensis

Class: Cofactor biosynthesis. Proteins placed by automatic annotation (unreviewed entries).

Sub-pathway: biotin from 7,8-diaminononanoate
Step 2 of 2: biotin synthase (EC 2.8.1.6). Genes: bioB (GH885_06565, A0A6N7QYQ0)
  (4R,5S)-dethiobiotin + (sulfur carrier)-SH + 2 reduced [2Fe-2S]-[ferredoxin] + 2 S-adenosyl-L-methionine = (sulfur carrier)-H + biotin + 2 5'-deoxyadenosine + 2 L-methionine + 2 oxidized [2Fe-2S]-[ferredoxin] [RHEA:22060]
